Organism: Thermochromatium tepidum ATCC 43061. Proteins placed by automatic annotation (unreviewed entries).

Member: UDP-glucose 4-epimerase (EC 5.1.3.2). Genes: galE (E6P07_08650, A0A6I6DZC5), galE (E6P07_05770, A0A6I6E0R7)
  UDP-alpha-D-glucose = UDP-alpha-D-galactose [RHEA:22168]

Pathway: galactose metabolism (carbohydrate metabolism) in Thermochromatium tepidum ATCC 43061.
